A KEGG organism pathway
Organism: Algoriphagus sanaruensis (Prokaryotes > Bacteria > Bacteroidota > Algoriphagus)
Derived from the reference map by orthology, which does not show that the pathway is active here.

Reactions:
- 5-Oxopentanoate <=> Glutarate. 5-Oxopentanoate + NAD+ + H2O <=> Glutarate + NADH + H+ (R02401, EC 1.2.1.20). Catalysed by succinate-semialdehyde dehydrogenase / glutarate-semialdehyde dehydrogenase: AO498_06450.
- (S)-2-Hydroxyglutarate => 2-Oxoglutarate. (S)-2-Hydroxyglutarate + Quinone <=> 2-Oxoglutarate + Hydroquinone (R12217, EC 1.1.5.13). Catalysed by (S)-2-hydroxyglutarate dehydrogenase: AO498_11965.
- Glutaryl-CoA => Crotonoyl-CoA. Glutaryl-CoA + Electron-transferring flavoprotein <=> Crotonoyl-CoA + Reduced electron-transferring flavoprotein + CO2 (R02488, EC 1.3.8.6). Catalysed by glutaryl-CoA dehydrogenase: AO498_11100.
- Acetoacetyl-CoA => Acetyl-CoA. 2 Acetyl-CoA <=> CoA + Acetoacetyl-CoA (R00238, EC 2.3.1.9). Catalysed by acetyl-CoA C-acetyltransferase: AO498_10185.
- L-2-Aminoadipate 6-semialdehyde <=> L-2-Aminoadipate (R13037). Catalysed by L-aminoadipate-semialdehyde dehydrogenase: AO498_00570.
- [Dihydrolipoyllysine-residue succinyltransferase] S-glutaryldihydrolipoyllysine => Glutaryl-CoA. Glutaryl-CoA + Enzyme N6-(dihydrolipoyl)lysine <=> CoA + [Dihydrolipoyllysine-residue succinyltransferase] S-glutaryldihydrolipoyllysine (R02571, EC 2.3.1.61). Catalysed by 2-oxoglutarate dehydrogenase E2 component (dihydrolipoamide succinyltransferase): AO498_05345, AO498_12870.
- Enzyme N6-(dihydrolipoyl)lysine => Enzyme N6-(lipoyl)lysine. Enzyme N6-(dihydrolipoyl)lysine + NAD+ <=> Enzyme N6-(lipoyl)lysine + NADH + H+ (R07618, EC 1.8.1.4). Catalysed by dihydrolipoyl dehydrogenase: AO498_05350, AO498_16420.
- (S)-5-Amino-3-oxohexanoic acid => Acetoacetate + L-3-Aminobutyryl-CoA. (S)-5-Amino-3-oxohexanoic acid + Acetyl-CoA <=> L-3-Aminobutyryl-CoA + Acetoacetate (R10564, EC 2.3.1.247). Catalysed by 3-keto-5-aminohexanoate cleavage enzyme: AO498_16315.
- 4-Trimethylammoniobutanal => 4-Trimethylammoniobutanoate. 4-Trimethylammoniobutanal + NAD+ + H2O <=> 4-Trimethylammoniobutanoate + NADH + H+ (R03283, EC 1.2.1.3). Catalysed by aldehyde dehydrogenase (NAD+): AO498_01875.

Name of this pathway: Lysine degradation - Algoriphagus sanaruensis
KEGG pathway alm00310
Class: Metabolism > Amino acid metabolism
